Organism: Allofrancisella guangzhouensis. Proteins placed by automatic annotation (unreviewed entries).

Sub-pathway: GDP-alpha-D-mannose from alpha-D-mannose 1-phosphate (GTP route)
Step 1 of 1: mannose-1-phosphate guanylyltransferase (EC 2.7.7.13). Genes: SD28_03880 (A0A0A8E5F1)
  alpha-D-mannose 1-phosphate + GTP + H(+) = GDP-alpha-D-mannose + diphosphate [RHEA:15229]

Pathway: GDP-alpha-D-mannose biosynthesis (nucleotide-sugar biosynthesis) in Allofrancisella guangzhouensis.
